Organism: Lacticaseibacillus sharpeae JCM 1186 = DSM 20505. Proteins placed by automatic annotation (unreviewed entries).

Sub-pathway: 5,6,7,8-tetrahydrofolate from 7,8-dihydrofolate
Step 1 of 1: dihydrofolate reductase (EC 1.5.1.3). Genes: FC18_GL000896 (A0A0R1ZVN8)
  (6S)-5,6,7,8-tetrahydrofolate + NADP(+) = 7,8-dihydrofolate + NADPH + H(+) [RHEA:15009]

Pathway: tetrahydrofolate biosynthesis (cofactor biosynthesis) in Lacticaseibacillus sharpeae JCM 1186 = DSM 20505.
